Phosphatidylglycerol biosynthesis in Chaetorhynchus papuensis

Class: Phospholipid metabolism. Proteins placed by automatic annotation (unreviewed entries).

Sub-pathway: phosphatidylglycerol from CDP-diacylglycerol
Step 1 of 2: CDP-diacylglycerol--glycerol-3-phosphate 1-phosphatidyltransferase (EC 2.7.8.5). Genes: Pgs1 (CHAPAP_R01656, A0A7K8IN21)
  a CDP-1,2-diacyl-sn-glycerol + sn-glycerol 3-phosphate = a 1,2-diacyl-sn-glycero-3-phospho-(1'-sn-glycero-3'-phosphate) + CMP + H(+) [RHEA:12593]
